# Polycomb repressive complex - Vollenhovia emeryi
KEGG pathway vem03083
Organism: Vollenhovia emeryi (Eukaryotes > Animals > Insects > Hymenoptera)
The steps and any description are KEGG's general ones. This genome's genes are matched to them by orthology.
Class: Genetic Information Processing > Chromosome

## Genes
* SkpA (105568886): S-phase kinase-associated protein 1 [K03094]
* CkIIbeta (105559484): casein kinase II subunit beta [K03115]
* Max (105566017): Max protein [K04453]
* 105568746: E1A/CREB-binding protein [K04498; EC 2.3.1.48]
* Dp (105565190): transcription factor Dp-1 [K04683]
* HDAC1 (105570081): histone deacetylase Rpd3-like [K06067; EC 3.5.1.98]
* eff (105568467): ubiquitin-conjugating enzyme E2 D [K06689; EC 2.3.2.23]
* calypso (105567488): ubiquitin carboxyl-terminal hydrolase BAP1 [K08588; EC 3.4.19.12]
* 105563061: transcription factor YY [K09201]
* FoxK (105569826): forkhead box protein K [K09404]
* sxc (105558008): protein O-GlcNAc transferase [K09667; EC 2.4.1.255]
* 105568858: F-box and leucine-rich repeat protein 10/11 [K10276; EC 1.14.11.27]
* Sce (105561482): E3 ubiquitin-protein ligase RNF1/2 [K10695; EC 2.3.2.27]
* Caf1-55 (105559680): histone-binding protein RBBP4 [K10752]
* E(z) (105559070): [histone H3]-lysine27 N-trimethyltransferase EZH2 [K11430; EC 2.1.1.356]
* 105560572: polyhomeotic-like protein 1 [K11456]
* 105565159: protein suppressor 2 of zeste-like [K11459]
* Scm (105565460): polycomb protein SCMH1 [K11461]
* 105563457: polycomb protein EED [K11462]
* Su(z)12 (105558431): polycomb protein SUZ12 [K11463]
* RYBP (105563078): YY1-associated factor 2 [K11468]
* Asx (105561601): additional sex combs-like protein [K11471]
* Jarid2 (105567300): protein Jumonji [K11478]
* aurB (105566983): aurora kinase B [K11479; EC 2.7.11.1]
* Pcl (105562571): metal regulatory transcription factor 2 [K11485]
* l(3)73Ah (105570073): polycomb group RING finger protein 3 [K11488]
* wap (105565538): DDB1- and CUL4-associated factor 7 [K11805]
* Usp7 (105565626): ubiquitin carboxyl-terminal hydrolase 7 [K11838; EC 3.4.19.12]
* Usp16-45 (105566044): ubiquitin carboxyl-terminal hydrolase 16/45 [K11844; EC 3.4.19.12]
* 105560689: pre-rRNA-processing protein IPI1 [K14827]
* wds (105570420): COMPASS component SWD3 [K14963]
* Hcf (105559785): host cell factor 1 [K14966]
* jing (105568912): zinc finger protein AEBP2 [K17452]
* 105565755: methyl-CpG-binding domain protein 5 [K23219]
* 105566642: scm-like with four MBT domains protein [K26269]
